# Nutrient uptake > nitrogen assimilation > ammonium assimilation

Organism: Salvia bowleyana
Source: MapMan bin assignment (PLAZA 5.0)

Nutrient uptake > nitrogen assimilation > ammonium assimilation > glutamine synthetase activities (5):
SalBow2G1278, SalBow3G1278, SalBow5G2651, SalBow5G5140, SalBow5G5516

Nutrient uptake > nitrogen assimilation > ammonium assimilation > glutamate synthase activities (3):
- SalBow6G4365
- SalBow4G0367
- SalBow4G2448

Identifier: 25.1.4
Parent bin: Nutrient uptake > nitrogen assimilation
Child terms with annotated genes: Nutrient uptake > nitrogen assimilation > ammonium assimilation > glutamine synthetase activities (5); Nutrient uptake > nitrogen assimilation > ammonium assimilation > glutamate synthase activities (3)
